Myo-inositol degradation into D-glucuronate in Symbiodinium microadriaticum

Class: Polyol metabolism. Proteins placed by automatic annotation (unreviewed entries).

Sub-pathway: D-glucuronate from myo-inositol
Step 1 of 1: inositol oxygenase (EC 1.13.99.1). Genes: Miox (AK812_SmicGene44320, A0A1Q9BYS8), miox (AK812_SmicGene23479, A0A1Q9DH51)
  myo-inositol + O2 = D-glucuronate + H2O + H(+) [RHEA:23696]

Not placed at a step:
Other members. Genes: yrbE (AK812_SmicGene30289, A0A1Q9CZP7)
